# protein > synthesis > ribosomal protein > prokaryotic > chloroplast > 30S subunit > S11

Organism: Chlamydomonas reinhardtii
Source: MapMan bin assignment (MapMan 3, JGI v5.5)

Genes assigned to this bin (2):
- CHLRE_06g288400v5 (uncharacterized protein)
- Cre-1.g2717001

Identifier: 29.2.1.1.1.1.11
Parent bin: protein > synthesis > ribosomal protein > prokaryotic > chloroplast > 30S subunit
